MapMan bin: Cell cycle organisation > DNA replication > elongation > DNA polymerase alpha complex > catalytic component POLA1
Species: Vanilla planifolia
Database: MapMan bin assignment (PLAZA 5.0)
Identifier: 13.2.3.1.1
Parent bin: Cell cycle organisation > DNA replication > elongation > DNA polymerase alpha complex

Genes assigned to this bin (2):
- HPP92_025019
- HPP92_025047
